A KEGG organism pathway
Organism: Acetobacter persici (Prokaryotes > Bacteria > Alphaproteobacteria > Acetobacter)
Projected from a reference pathway through KEGG orthologs, so not all of it need apply to this organism.

## Reactions
  1D-myo-Inositol 3-phosphate => myo-Inositol. 1D-myo-Inositol 3-phosphate + H2O <=> myo-Inositol + Orthophosphate (R01187, EC 3.1.3.25). Catalysed by myo-inositol-1(or 4)-monophosphatase: A0U91_13005.
  1-Phosphatidyl-D-myo-inositol => Inositol 1-phosphate. 1-Phosphatidyl-D-myo-inositol + H2O <=> Inositol 1-phosphate + 1,2-Diacyl-sn-glycerol (R03332, EC 3.1.4.3). Catalysed by phospholipase C: A0U91_00135, A0U91_09475, A0U91_13055, A0U91_14410.
  Inositol 1-phosphate => myo-Inositol. Inositol 1-phosphate + H2O <=> myo-Inositol + Orthophosphate (R01185, EC 3.1.3.25). Catalysed by myo-inositol-1(or 4)-monophosphatase: A0U91_13005.
  myo-Inositol <=> 2,4,6/3,5-Pentahydroxycyclohexanone. myo-Inositol + NAD+ <=> 2,4,6/3,5-Pentahydroxycyclohexanone + NADH + H+ (R01183, EC 1.1.1.18). Catalysed by myo-inositol 2-dehydrogenase / D-chiro-inositol 1-dehydrogenase: A0U91_12745.
  3-Oxopropanoate => Acetyl-CoA. 3-Oxopropanoate + CoA + NAD+ <=> Acetyl-CoA + CO2 + NADH + H+ (R00705, EC 1.2.1.18, 1.2.1.27). Catalysed by malonate-semialdehyde dehydrogenase (acetylating) / methylmalonate-semialdehyde dehydrogenase: A0U91_11645.
  3-Oxopropanoate => Acetyl-CoA. 3-Oxopropanoate + CoA + NADP+ <=> Acetyl-CoA + CO2 + NADPH + H+ (R00706, EC 1.2.1.18). Catalysed by malonate-semialdehyde dehydrogenase (acetylating) / methylmalonate-semialdehyde dehydrogenase: A0U91_11645.
  Glycerone phosphate => D-Glyceraldehyde 3-phosphate. D-Glyceraldehyde 3-phosphate <=> Glycerone phosphate (R01015, EC 5.3.1.1). Catalysed by triosephosphate isomerase (TIM): A0U91_02000.
  myo-Inositol 4-phosphate => myo-Inositol. myo-Inositol 4-phosphate + H2O <=> myo-Inositol + Orthophosphate (R01186, EC 3.1.3.25). Catalysed by myo-inositol-1(or 4)-monophosphatase: A0U91_13005.
  1D-chiro-Inositol <=> 1-Keto-D-chiro-inositol. 1D-chiro-Inositol + NAD+ <=> 1-Keto-D-chiro-inositol + NADH + H+ (R09951, EC 1.1.1.369). Catalysed by myo-inositol 2-dehydrogenase / D-chiro-inositol 1-dehydrogenase: A0U91_12745.

Name of this pathway: Inositol phosphate metabolism - Acetobacter persici
KEGG pathway aper00562
Class: Metabolism > Carbohydrate metabolism
